MapMan bin: Protein homeostasis > ubiquitin-proteasome system > ubiquitin-fold protein conjugation > ubiquitin conjugation (ubiquitylation) > ubiquitin-ligase E3 activities > RING-domain E3 ligase activities > RING-H2-class ligase activities > CTL-subclass ligase
Species: Zea mays
Database: MapMan bin assignment (PLAZA 5.0)
Identifier: 19.2.2.1.4.3.3.3
Parent bin: Protein homeostasis > ubiquitin-proteasome system > ubiquitin-fold protein conjugation > ubiquitin conjugation (ubiquitylation) > ubiquitin-ligase E3 activities > RING-domain E3 ligase activities > RING-H2-class ligase activities

Genes assigned to this bin (25):
- LOC100192681 (putative RING zinc finger domain superfamily protein)
- LOC100193125 (uncharacterized LOC100193125)
- LOC100193231 (putative RING zinc finger domain superfamily protein)
- LOC100272794 (putative RING zinc finger domain superfamily protein)
- LOC100272915 (uncharacterized LOC100272915)
- LOC100273800 (uncharacterized LOC100273800)
- LOC100277549 (putative RING zinc finger domain superfamily protein)
- LOC100280669 (uncharacterized LOC100280669)
- LOC100281500 (uncharacterized LOC100281500)
- LOC100281720 (uncharacterized LOC100281720)
- LOC100281993 (uncharacterized LOC100281993)
- LOC100282498 (uncharacterized LOC100282498)
- LOC100282675 (protein binding protein)
- LOC100282919 (uncharacterized LOC100282919)
- LOC100284381 (protein binding protein)
- LOC100285033 (zinc finger, C3HC4 type family protein)
- LOC100381884 (putative RING zinc finger domain superfamily protein)
- LOC100383211 (putative RING zinc finger domain superfamily protein)
- LOC103630690 (E3 ubiquitin-protein ligase Arkadia)
- LOC103630734 (probable E3 ubiquitin-protein ligase ZFP1)
- LOC103631781 (E3 ubiquitin ligase BIG BROTHER-like)
- LOC103641501 (probable E3 ubiquitin-protein ligase HIP1)
- LOC103649729 (E3 ubiquitin-protein ligase MBR1)
- Zm00001eb073620
- Zm00001eb360710
